One subsystem of 651561.15 (emmamglass/ProbioticsAndWomensHealth), a genome-scale metabolic model of Chryseobacterium arthrosphaerae: 27 reactions and 40 genes.
The model file names no subsystems; reactions are grouped by the subsystem or pathway that their identifiers have in BiGG, VMH, KEGG or MetaCyc, so a group may be only a fragment of its pathway.
Gene identifiers with a prefix, such as carh:EGY05_23535, appear to be sequence matches in KEGG and can belong to other species.

1. Serine Acetyltransferase, EC 2.3.1.30
   L-Serine + Acetyl-CoA ⇌ O-Acetyl-L-serine + CoA  (cytosol)
   Genes: carh:EGY05_23535 or tra:Trad_1868 or carh:EGY05_09500 or bsym:CIT39_05030 or azz:DEW08_22585 or mpl:Mpal_1220 or elt:FGE20_06550

2. Cysteine Synthase, EC 2.5.1.47, 2.5.1.65
   H2S + O-Acetyl-L-serine → Acetate + L-Cysteine  (cytosol)
   Genes: pfla:Pflav_073950 or carh:EGY05_09505

3. CGT, EC 2.6.1.1, 2.6.1.3
   L-Glutamate + Mercaptopyruvate ⇌ 2-Oxoglutarate + L-Cysteine  (cytosol)
   Genes: carh:EGY05_17330 or carh:EGY05_09925 or carh:EGY05_07195

4. L-Cysteate:2-oxoglutarate aminotransferase, EC 2.6.1.1
   L-Cysteate + 2-Oxoglutarate ⇌ 3-Sulfopyruvate + L-Glutamate  (cytosol)
   Genes: carh:EGY05_17330 or carh:EGY05_09925 or carh:EGY05_07195

5. 3-Sulfino-L-Alanine:2-Oxoglutarate Aminotransferase, EC 2.6.1.1
   3-Sulfinoalanine + 2-Oxoglutarate ⇌ 3-Sulfinopyruvate + L-Glutamate  (cytosol)
   Genes: carh:EGY05_17330 or carh:EGY05_09925 or carh:EGY05_07195

6. 2-keto-4-methylthiobutyrate transamination, EC 2.6.1.5, 2.6.1.57
   L-Glutamate + 4-methylthio 2-oxobutyrate ⇌ 2-Oxoglutarate + L-Methionine  (cytosol)
   Genes: mdv:C5Q96_00430

7. Methionine Adenosyltransferase, EC 2.5.1.6
   L-Methionine + H2O + ATP → Phosphate + PPi + S-Adenosyl-L-methionine + H+  (cytosol)
   Genes: carh:EGY05_20215

8. DNA (cytosine-5-)-methyltransferase, EC 2.1.1.37
   S-Adenosyl-L-methionine + DNA cytosine ⇌ S-Adenosyl-homocysteine + DNA 5-methylcytosine + H+  (cytosol)
   Genes: hpm:HPSJM_00295 or flm:MY04_0657 or nmd:NMBG2136_0292 or fco:FCOL_07565 or pseu:Pse7367_3728 or amij:EQM06_00700 or dsw:QR90_05065

9. ADENOSYLHOMOCYSTEINASE-RXN, EC 3.3.1.1
   H2O + S-Adenosyl-homocysteine ⇌ Homocysteine + Adenosine  (cytosol)
   Genes: carh:EGY05_14935

10. 5-Methyltetrahydrofolate:L-homocysteine S-methyltransferase, EC 2.1.1.13
   Homocysteine + 5-Methyltetrahydrofolate ⇌ L-Methionine + Tetrahydrofolate  (cytosol)
   Genes: carh:EGY05_00095 or daa:AKL17_2636 or carh:EGY05_00085

11. L-Methionine methanethiol-lyase (deaminating), EC 4.4.1.11
   H2O + L-Methionine → MTTL + NH3 + 2-Oxobutyrate  (cytosol)
   Genes: carh:EGY05_04595

12. L-methionine:oxidized-thioredoxin S-oxidoreductase, EC 1.8.4.13, 1.8.4.14
   H2O + L-Methionine + trdox ⇌ L-Methionine S-oxide + trdrd  (cytosol)
   Genes: carh:EGY05_03980

13. 5-Methyltetrahydropteroyltriglutamate---Homocysteine S-Methyltransferase, EC 2.1.1.14
   Homocysteine + 5-Methyltetrahydropteroyltri-L-glutamate → L-Methionine + Tetrahydropteroyltri-L-glutamate  (cytosol)
   Genes: carh:EGY05_06815

14. S-Adenosyl-L-homocysteine homocysteinylribohydrolase, EC 3.2.2.9
   H2O + S-Adenosyl-homocysteine ⇌ S-Ribosylhomocysteine + Adenine  (cytosol)
   Genes: carh:EGY05_09180

15. S-Methyl-5'-Thioadenosine:Phosphate S-Methyl-5-Thio-Alpha-D-Ribosyl-Transferase, EC 2.4.2.28
   methylthioribose-1-phosphate + Adenine → Phosphate + 5-Methylthioadenosine  (cytosol)
   Genes: thef:E1B22_09150

16. Putrescine Aminopropyltransferase, EC 2.5.1.16
   Putrescine + S-Adenosylmethioninamine ⇌ 5-Methylthioadenosine + Spermidine + H+  (cytosol)
   Genes: carh:EGY05_24445

17. S-Adenosylmethioninamine:Spermidine 3-Aminopropyltransferase, EC 2.5.1.16, 2.5.1.22
   Spermine + H+ + 5-Methylthioadenosine ⇌ Spermidine + S-Adenosylmethioninamine  (cytosol)
   Genes: carh:EGY05_24445

18. 5'-methylthioadenosine nucleosidase, EC 3.2.2.16, 3.2.2.9
   H2O + 5-Methylthioadenosine ⇌ 5-Methylthio-D-ribose + Adenine  (cytosol)
   Genes: carh:EGY05_09180

19. Adenosylmethionine Decarboxylase, EC 4.1.1.50
   S-Adenosyl-L-methionine + H+ → CO2 + S-Adenosylmethioninamine  (cytosol)
   Genes: carh:EGY05_24425

20. (R)-2-hydroxyacid:NAD+ oxidoreductase, EC 1.1.1.272, 1.1.1.337
   (2R)-3-Sulfolactate + NAD ⇌ NADH + H+ + 3-Sulfopyruvate  (cytosol)
   Genes: carh:EGY05_15905

21. L-Cysteine Hydrogen-Sulfide-Lyase (Deaminating; Pyruvate-Forming), EC 4.1.99.1, 4.4.1.1, 4.4.1.28
   H2O + L-Cysteine → NH3 + Pyruvate + H+ + H2S  (cytosol)
   Genes: carh:EGY05_15785 or fbr:FBFL15_1297

22. 3-Mercaptopyruvate:cyanide sulfurtransferase, EC 2.8.1.2
   Mercaptopyruvate + Sulfite ⇌ Pyruvate + H2S2O3  (cytosol)
   Genes: carh:EGY05_22330 or echi:FKX85_15520

23. L-Cystine L-Cysteine-Lyase (Deaminating), EC 4.4.1.1, 4.4.1.8
   L-Cystine + H2O ⇌ Thiocysteine + NH3 + Pyruvate  (cytosol)
   Genes: carh:EGY05_15785 or fbr:FBFL15_1297

24. Homoserine O-Succinyltransferase, EC 2.3.1.46
   Succinyl-CoA + L-Homoserine → O-Succinyl-L-homoserine + CoA  (cytosol)
   Genes: carh:EGY05_00070 or spik:EXU85_11320

25. Acetyl-CoA:L-homoserine O-acetyltransferase, EC 2.3.1.31
   Acetyl-CoA + L-Homoserine → O-Acetyl-L-homoserine + CoA  (cytosol)
   Genes: carh:EGY05_00070 or spik:EXU85_11320

26. Beta-cystathionase, EC 4.4.1.8
   H2O + (2R)-2-azaniumyl-4-{[(2R)-2-azaniumyl-2-carboxylatoethyl]sulfanyl}butanoate → NH3 + Pyruvate + Homocysteine  (cytosol)
   Genes: fbr:FBFL15_1297

27. L-Serine hydro-lyase (deaminating), EC 4.3.1.17
   L-Serine ⇌ Dehydroalanine + H2O  (cytosol)
   Genes: carh:EGY05_04190

Subsystem: Cysteine and methionine metabolism